L-leucine degradation in Mucor saturninus

Class: Amino-acid degradation. Proteins placed by automatic annotation (unreviewed entries).

Sub-pathway: (S)-3-hydroxy-3-methylglutaryl-CoA from 3-isovaleryl-CoA
Step 2 of 3: methylcrotonoyl-CoA carboxylase (EC 6.4.1.4). Genes: INT47_010140 (A0A8H7RCI9), INT47_002427 (A0A8H7V7V6)
  3-methylbut-2-enoyl-CoA + hydrogencarbonate + ATP = 3-methyl-(2E)-glutaconyl-CoA + ADP + phosphate + H(+) [RHEA:13589]
